Lipoprotein biosynthesis (N-acyl transfer) in Williamsia sterculiae

Class: Protein modification. Proteins placed by automatic annotation (unreviewed entries).

Member: apolipoprotein N-acyltransferase (EC 2.3.1.269). Genes: lnt (SAMN05445060_1509, A0A1N7ENW6)
  N-terminal S-1,2-diacyl-sn-glyceryl-L-cysteinyl-[lipoprotein] + a glycerophospholipid = N-acyl-S-1,2-diacyl-sn-glyceryl-L-cysteinyl-[lipoprotein] + a 2-acyl-sn-glycero-3-phospholipid + H(+) [RHEA:48228]
